10-cis-heptadecenoyl-CoA degradation (yeast) in Penicillium freii
Subsystem of Pfreii (Penicillium-GEMs), a genome-scale metabolic model of Penicillium freii. It holds 4 reactions and 4 genes.
The model file names no subsystems; reactions are grouped by the subsystem or pathway that their identifiers have in BiGG, VMH, KEGG or MetaCyc, so a group may be only a fragment of its pathway.

reaction | equation | compartment | EC | gene rule | PMID
no name ENZRXN-22011 | H+ (PROTON_CCO-CYTOSOL) + 2-trans, 4-cis-undecadienoyl-CoA + NADPH -> 3-trans-undecenoyl-CoA + NADP+ | several | - | KUM60167.1 | -
no name ENZRXN-22012 | 3-trans-undecenoyl-CoA -> 2-trans-undecenoyl-CoA | several | - | KUM56121.1 or KUM63620.1 | -
no name ENZRXN-22013 | 2-trans-undecenoyl-CoA + H2O -> (3R)-hydroxy-undecanoyl-CoA | several | - | KUM58769.1 | -
no name ENZRXN-22007 | H2O + 6-cis, 2-trans-tridecadienoyl-CoA -> (3R)-hydroxy, 6-cis-tridecenoyl-CoA | several | - | KUM58769.1 | -